# Methane metabolism - Rhodoferax saidenbachensis
KEGG pathway rsb00680
Organism: Rhodoferax saidenbachensis (Prokaryotes > Bacteria > Betaproteobacteria > Rhodoferax)
Derived from the reference map by orthology, which does not show that the pathway is active here.
Only part of this genome's gene assignments is listed here.
Class: Metabolism > Energy metabolism

Serine biosynthesis, glycerate-3P => serine (module M00020, complete in this genome):
Step 1: 3-Phospho-D-glycerate => 3-Phosphonooxypyruvate. 3-Phospho-D-glycerate + NAD+ <=> 3-Phosphonooxypyruvate + NADH + H+ (R01513, EC 1.1.1.95). Catalysed by D-3-phosphoglycerate dehydrogenase / 2-oxoglutarate reductase: RS694_08185.
Step 2: 3-Phosphonooxypyruvate => O-Phospho-L-serine. O-Phospho-L-serine + 2-Oxoglutarate <=> 3-Phosphonooxypyruvate + L-Glutamate (R04173, EC 2.6.1.52). Catalysed by phosphoserine aminotransferase: RS694_06695.
Step 3: O-Phospho-L-serine => L-Serine. O-Phospho-L-serine + H2O <=> L-Serine + Orthophosphate (R00582, EC 3.1.3.3). Catalysed by phosphoserine phosphatase: RS694_09360.

Formaldehyde assimilation, serine pathway (module M00346, partly present):
Step 1: Glycine => L-Serine. 5,10-Methylenetetrahydrofolate + Glycine + H2O <=> Tetrahydrofolate + L-Serine (R00945, EC 2.1.2.1). Catalysed by glycine hydroxymethyltransferase: glyA (RS694_12265).
Step 2: L-Serine => Hydroxypyruvate. Reaction R00588.
Step 3: Hydroxypyruvate => D-Glycerate. Reaction R01388.
Step 4: D-Glycerate => 2-Phospho-D-glycerate. D-Glycerate + ATP <=> 2-Phospho-D-glycerate + ADP (R08572, EC 2.7.1.165). Catalysed by glycerate 2-kinase: RS694_04820.
Step 5: 2-Phospho-D-glycerate <=> Phosphoenolpyruvate. 2-Phospho-D-glycerate <=> Phosphoenolpyruvate + H2O (R00658, EC 4.2.1.11). Catalysed by enolase 1/2/3: RS694_13570.
Step 6: Phosphoenolpyruvate => Oxaloacetate. Orthophosphate + Oxaloacetate <=> H2O + Phosphoenolpyruvate + CO2 (R00345, EC 4.1.1.31). Catalysed by phosphoenolpyruvate carboxylase: RS694_14700.
Step 7: Oxaloacetate => (S)-Malate. (S)-Malate + NAD+ <=> Oxaloacetate + NADH + H+ (R00342, EC 1.1.1.37). Catalysed by malate dehydrogenase: RS694_06390.
Step 8: (S)-Malate => L-Malyl-CoA. Reaction R01256.
Step 9: L-Malyl-CoA => Glyoxylate. Reaction R00473.
Step 10: Glyoxylate => Glycine. Reaction R00588.

Formaldehyde assimilation, xylulose monophosphate pathway (module M00344, partly present):
Step 1: Formaldehyde => Glycerone. Reaction R01440.
Step 2: Glycerone => Glycerone phosphate. Reaction R01011.
Step 3: Glycerone phosphate <=> D-Fructose 1,6-bisphosphate. D-Fructose 1,6-bisphosphate <=> Glycerone phosphate + D-Glyceraldehyde 3-phosphate (R01068, EC 4.1.2.13). Catalysed by fructose-bisphosphate aldolase, class II: RS694_19195.
Step 4: D-Fructose 1,6-bisphosphate => D-Fructose 6-phosphate. D-Fructose 1,6-bisphosphate + H2O <=> D-Fructose 6-phosphate + Orthophosphate (R00762, EC 3.1.3.11). Catalysed by fructose-1,6-bisphosphatase I: RS694_05095.

Further reactions:
  Acetate <=> Acetyl-CoA. ATP + Acetate + CoA <=> AMP + Diphosphate + Acetyl-CoA (R00235, EC 6.2.1.1). Catalysed by acetyl-CoA synthetase: RS694_05140, RS694_07695.
  (2R)-3-Sulfolactate => 3-Sulfopyruvate. (2R)-3-Sulfolactate + NAD+ <=> 3-Sulfopyruvate + NADH + H+ (R07136, EC 1.1.1.37). Catalysed by malate dehydrogenase: RS694_06390.
  L-Serine => 5,10-Methylenetetrahydromethanopterin. L-Serine + 5,6,7,8-Tetrahydromethanopterin <=> 5,10-Methylenetetrahydromethanopterin + Glycine + H2O (R09099, EC 2.1.2.1). Catalysed by glycine hydroxymethyltransferase: glyA.
  2-Phospho-D-glycerate <=> 3-Phospho-D-glycerate (R01518, EC 5.4.2.11). Catalysed by 2,3-bisphosphoglycerate-dependent phosphoglycerate mutase: gpmA (RS694_15770); 2,3-bisphosphoglycerate-dependent phosphoglycerate mutase: RS694_03580.
  Pyruvate => Phosphoenolpyruvate. ATP + Pyruvate + H2O <=> AMP + Phosphoenolpyruvate + Orthophosphate (R00199, EC 2.7.9.2). Catalysed by pyruvate, water dikinase: RS694_08605.
  S-(Hydroxymethyl)glutathione => S-Formylglutathione. S-(Hydroxymethyl)glutathione + NAD+ <=> S-Formylglutathione + NADH + H+ (R06983, EC 1.1.1.284). Catalysed by S-(hydroxymethyl)glutathione dehydrogenase / alcohol dehydrogenase: RS694_02955, RS694_03400.
  S-Formylglutathione => Formate. S-Formylglutathione + H2O <=> Formate + Glutathione (R00527, EC 3.1.2.12). Catalysed by S-formylglutathione hydrolase: RS694_03405.

Modules complete in this genome:
  Serine biosynthesis, glycerate-3P => serine (M00020)
